One subsystem of EMBL GEMs Sinorhizobium medicae WSM419, a genome-scale metabolic model of Sinorhizobium medicae WSM419: 9 reactions and 11 genes.
The model file names no subsystems; reactions are grouped by the subsystem or pathway that their identifiers have in BiGG, VMH, KEGG or MetaCyc, so a group may be only a fragment of its pathway.

1. Oxoglutarate dehydrogenase (dihydrolipoamide S-succinyltransferase), EC 2.3.1.61
   CoA + S Succinyldihydrolipoamide -> Succinyl-CoA + Dihydrolipoamide  (cytosol)
   Genes: YP_001328604.1 or YP_001328698.1

2. Succinyl-CoA synthetase (ADP-forming), EC 6.2.1.5
   ATP + CoA + Succinate <-> ADP + Phosphate + Succinyl-CoA  (cytosol)
   Genes: YP_001328606.1 and YP_001328607.1

3. Fumarase, EC 4.2.1.2
   Fumarate + H2O <-> L-Malate  (cytosol)
   Genes: YP_001327252.1

4. Malate dehydrogenase, EC 1.1.1.37
   L-Malate + NAD+ <-> H+ + NADH + Oxaloacetate  (cytosol)
   Genes: YP_001313970.1 or YP_001328608.1

5. Citrate synthase, EC 2.3.3.3
   Acetyl-CoA + H2O + Oxaloacetate -> Citrate + CoA + H+  (cytosol)
   Genes: YP_001326830.1

6. Aconitase, EC 4.2.1.3
   Citrate <-> Isocitrate  (cytosol)
   Genes: YP_001326057.1 or YP_001328744.1

7. Aconitase (half-reaction B, Isocitrate hydro-lyase), EC 4.2.1.3
   Cis-Aconitate + H2O <-> Isocitrate  (cytosol)
   Genes: YP_001328744.1

8. Isocitrate dehydrogenase (NADP), EC 1.1.1.42
   Isocitrate + NADP+ <-> 2-Oxoglutarate + CO2 + NADPH  (cytosol)
   Genes: YP_001327198.1

9. Aconitase (half-reaction A, Citrate hydro-lyase), EC 4.2.1.3
   Citrate <-> Cis-Aconitate + H2O  (cytosol)
   Genes: YP_001328744.1

Subsystem: Citric Acid Cycle